Pathway: Monobactam biosynthesis - Mycobacterium vicinigordonae
KEGG pathway mgor00261
Organism: Mycobacterium vicinigordonae (Prokaryotes > Bacteria > Actinomycetota > Mycobacterium)
The steps and any description are KEGG's general ones. This genome's genes are matched to them by orthology.
Class: Metabolism > Biosynthesis of other secondary metabolites

[Reactions]
- L-4-Hydroxyphenylglycine + L-Arginine + L-Serine => Nocardicin G. 5 ATP + 3 L-4-Hydroxyphenylglycine + L-Arginine + L-Serine + H2O <=> 5 AMP + 5 Diphosphate + Nocardicin G + L-4-Hydroxyphenylglycyl-L-arginine (R10880). Catalysed by MbtH protein: H0P51_18660.
- L-Aspartate => 4-Phospho-L-aspartate. ATP + L-Aspartate <=> ADP + 4-Phospho-L-aspartate (R00480, EC 2.7.2.4). Catalysed by aspartate kinase: H0P51_26715.
- Sulfate => Adenylyl sulfate. ATP + Sulfate <=> Diphosphate + Adenylyl sulfate (R00529, EC 2.7.7.4). Catalysed by bifunctional enzyme CysN/CysC: cysC (H0P51_20775), cysC (H0P51_21555); sulfate adenylyltransferase subunit 2: cysD (H0P51_20780), cysD (H0P51_21550).
- Pyruvate + L-Aspartate 4-semialdehyde => (2S,4S)-4-Hydroxy-2,3,4,5-tetrahydrodipicolinate. L-Aspartate 4-semialdehyde + Pyruvate <=> (2S,4S)-4-Hydroxy-2,3,4,5-tetrahydrodipicolinate + H2O (R10147, EC 4.3.3.7). Catalysed by 4-hydroxy-tetrahydrodipicolinate synthase: dapA (H0P51_10855), H0P51_11675, H0P51_20105.
- (2S,4S)-4-Hydroxy-2,3,4,5-tetrahydrodipicolinate => 2,3,4,5-Tetrahydrodipicolinate. 2,3,4,5-Tetrahydrodipicolinate + NAD+ + H2O <=> (2S,4S)-4-Hydroxy-2,3,4,5-tetrahydrodipicolinate + NADH + H+ (R04198, EC 1.17.1.8). Catalysed by 4-hydroxy-tetrahydrodipicolinate reductase: H0P51_07830, H0P51_10745.
- (2S,4S)-4-Hydroxy-2,3,4,5-tetrahydrodipicolinate => 2,3,4,5-Tetrahydrodipicolinate. 2,3,4,5-Tetrahydrodipicolinate + NADP+ + H2O <=> (2S,4S)-4-Hydroxy-2,3,4,5-tetrahydrodipicolinate + NADPH + H+ (R04199, EC 1.17.1.8). Catalysed by 4-hydroxy-tetrahydrodipicolinate reductase: H0P51_07830, H0P51_10745.

[Other genes on the map]
- H0P51_26710: aspartate-semialdehyde dehydrogenase [K00133; EC 1.2.1.11]
